A KEGG organism pathway
Organism: Pigmentibacter ruber GTC16762
Derived from the reference map by orthology, which does not show that the pathway is active here.
Only part of this genome's gene assignments is listed here.

Reactions
  Ubiquinone + NADH + H+ => Ubiquinol + NAD+. Ubiquinone + NADH + H+ + 4 H+ <=> Ubiquinol + NAD+ + 4 H+ (R11945, EC 7.1.1.2). Catalysed by NADH-quinone oxidoreductase subunit F: nuoF (GTC16762_11220); NADH-quinone oxidoreductase subunit H: nuoH (GTC16762_04390); NADH-quinone oxidoreductase subunit J: nuoJ (GTC16762_04400); NADH-quinone oxidoreductase subunit L: nuoL (GTC16762_04420).

Other genes on the map
  ppk1 (GTC16762_01080): polyphosphate kinase [K00937; EC 2.7.4.1]
  atpA (GTC16762_01990): F-type H+/Na+-transporting ATPase subunit alpha [K02111; EC 7.1.2.2, 7.2.2.1]

Name of this pathway: Oxidative phosphorylation - Pigmentibacter ruber GTC16762
KEGG pathway prur00190
Class: Metabolism > Energy metabolism
